Hypericibacter-adhaerens (paromita98/RECONSTRUCTION-OF-GENOME-SCALE-METABOLIC-MODEL): NAD phosphorylation and transhydrogenation
Organism: Hypericibacter adhaerens
8 reactions and 3 genes.

1. ATP:NAD+ 2'-phosphotransferase (rxn00077_c0), EC 2.7.1.23
   ATP + NAD -> H+ + ADP + NADP  (cytosol)
   Genes: NZ_CP042582_1_3963143_3963841
   KEGG R00104; MetaNetX MNXR101882

2. NAD(P) transhydrogenase (periplasm) (rxn09295_c0), EC 7.1.1.1, 1.6.1.5
   NADH [cytosol] + NADP [cytosol] + 2 H+ [extracellular space] -> 2 H+ [cytosol] + NAD [cytosol] + NADPH [cytosol]
   Genes: NZ_CP042582_1_4431874_4430525 and NZ_CP042582_1_4433562_4432432

3. NAD kinase (GTP) (rxn10056_c0), EC 2.7.1.23
   NAD + GTP -> H+ + NADP + GDP  (cytosol)
   Genes: NZ_CP042582_1_3963143_3963841

4. NAD kinase (dATP) (rxn10057_c0), EC 2.7.1.23
   NAD + dATP -> H+ + NADP + dADP  (cytosol)
   Genes: NZ_CP042582_1_3963143_3963841

5. NAD kinase (dGTP) (rxn10058_c0), EC 2.7.1.23
   NAD + dGTP -> H+ + NADP + dGDP  (cytosol)
   Genes: NZ_CP042582_1_3963143_3963841

6. NAD kinase (dCTP) (rxn10059_c0), EC 2.7.1.23
   NAD + dCTP -> H+ + NADP + dCDP  (cytosol)
   Genes: NZ_CP042582_1_3963143_3963841

7. NAD kinase (dTTP) (rxn10060_c0), EC 2.7.1.23
   NAD + TTP -> H+ + NADP + dTDP  (cytosol)
   Genes: NZ_CP042582_1_3963143_3963841

8. TRANS-RXN0-277.cp (rxn27378_c0), EC 7.1.1.1, 1.6.1.5
   NADH [cytosol] + NADP [cytosol] + H+ [extracellular space] -> H+ [cytosol] + NAD [cytosol] + NADPH [cytosol]
   Genes: NZ_CP042582_1_4431874_4430525 and NZ_CP042582_1_4433562_4432432